Methylglyoxal degradation in Stakelama pacifica

Class: Secondary metabolite metabolism. Proteins placed by automatic annotation (unreviewed entries).

Sub-pathway: (R)-lactate from methylglyoxal
Step 2 of 2: hydroxyacylglutathione hydrolase (EC 3.1.2.6). Genes: gloB (EV664_10461, A0A4V3BTJ6)
  an S-(2-hydroxyacyl)glutathione + H2O = a 2-hydroxy carboxylate + glutathione + H(+) [RHEA:21864]
